Redox homeostasis > thiol-based redox regulation > thioredoxin reductase activities > ferredoxin-dependent thioredoxin reductase (FTR) complex > subunit beta
Manihot esculenta, MapMan bin assignment (MapMan store resource 540)

Identifier: 10.4.1.2.2
Parent bin: Redox homeostasis > thiol-based redox regulation > thioredoxin reductase activities > ferredoxin-dependent thioredoxin reductase (FTR) complex

Genes assigned to this bin (2):
- LOC110601157 (ferredoxin-thioredoxin reductase catalytic chain, chloroplastic)
- LOC110605218 (ferredoxin-thioredoxin reductase catalytic chain, chloroplastic)
